Organism: Brachypodium distachyon
Source: MapMan bin assignment (PLAZA 5.0)

Amino acid transporter (19):
LOC100820961, LOC100821177, LOC100821568, LOC100822950, LOC100824189, LOC100824231, LOC100824422, LOC100835028, LOC100835338, LOC100835486, LOC100835646, LOC100835990, LOC100836716, LOC100840067, LOC100843753, LOC100844055, LOC100845350, LOC100845880, LOC100846765

Amino acid transporter (8):
- LOC100822704 (lysine histidine transporter-like 8)
- LOC100822737 (lysine histidine transporter 2)
- LOC100823837 (lysine histidine transporter-like 6)
- LOC100846521 (lysine histidine transporter 1)
- LOC100846830 (lysine histidine transporter 2)
- LOC100834342 (lysine histidine transporter 2)
- LOC100826791 (lysine histidine transporter-like 8)
- Bradi1g46788

Proline transporter (2):
LOC100841496 LOC100834741

Amino acid transporter (5):
- LOC100822986 (amino acid transporter ANT1)
- LOC100825994 (amino acid transporter AVT3B)
- LOC100830361 (amino acid transporter ANT1)
- LOC100831435 (amino acid transporter AVT3C)
- LOC100840771 (amino acid transporter ANT1)

Auxin transporter (3):
- LOC100835087 (auxin transporter-like protein 1)
- LOC100840134 (auxin transporter-like protein 3)
- LOC100821781 (auxin transporter-like protein 3)

Gamma-aminobutyric acid transporter (4):
- LOC100836655 (GABA transporter 1)
- LOC100827145 (probable GABA transporter 2)
- LOC100836626 (GABA transporter 1)
- LOC100833078 (probable GABA transporter 2)

Transporter (13):
LOC100822506, LOC100823848, LOC100824702, LOC100826436, LOC100826972, LOC100829076, LOC100834084, LOC100834390, LOC100836206, LOC100840415, LOC100843851, LOC100845305, LOC100845904

MapMan bin: Solute transport > carrier-mediated transport > APC superfamily > AAAP family
Identifier: 24.2.3.4
Parent bin: Solute transport > carrier-mediated transport > APC superfamily
Child terms with annotated genes: Solute transport > carrier-mediated transport > APC superfamily > AAAP family > amino acid transporter (AAP) (19); Solute transport > carrier-mediated transport > APC superfamily > AAAP family > amino acid transporter (LHT) (8); Solute transport > carrier-mediated transport > APC superfamily > AAAP family > proline transporter (ProT) (2); Solute transport > carrier-mediated transport > APC superfamily > AAAP family > amino acid transporter (ANT) (5); Solute transport > carrier-mediated transport > APC superfamily > AAAP family > auxin transporter (AUX/LAX) (3); Solute transport > carrier-mediated transport > APC superfamily > AAAP family > gamma-aminobutyric acid transporter (GAT) (4); Solute transport > carrier-mediated transport > APC superfamily > AAAP family > solute transporter (AAAP) (13)
